Type X secretion system in Stomatobaculum F0698

Genome GCF_030644385.1 (Clostridia); 1 of 6 orthologous groups present.

- ChiX, Type X secretion system peptidoglycan hydrolase component ChiX (COG6078): QU660_RS02860 (WP_304946836.1, 361 aa)
Not found in this genome: ChiW (COG6077), ChiY (COG6079), ChiZ (COG6080), LydA (COG6081), ZliS (COG3926)
